Organism: Chlamydomonas reinhardtii
Source: MapMan bin assignment (PLAZA 5.0)

Genes assigned to this bin (1):
- CHLRE_06g255400v5 (uncharacterized protein)

MapMan bin: RNA processing > pre-mRNA splicing > U2-type-intron-specific major spliceosome > U5 small nuclear ribonucleoprotein particle (snRNP) > protein factor (snRNP40/U5-40kDa)
Identifier: 16.2.1.4.3
Parent bin: RNA processing > pre-mRNA splicing > U2-type-intron-specific major spliceosome > U5 small nuclear ribonucleoprotein particle (snRNP)
